Pathway: Sphingolipid metabolism - Lysobacter capsici
KEGG pathway lcp00600
Organism: Lysobacter capsici (Prokaryotes > Bacteria > other Gammaproteobacteria > Lysobacter)
Genes are placed on KEGG's reference pathway by orthology. The organism may not use every step.
Class: Metabolism > Lipid metabolism

Reactions:
- Sphingosine 1-phosphate => Ethanolamine phosphate. Sphingosine 1-phosphate <=> Ethanolamine phosphate + Hexadecenal (R06516, EC 4.1.2.27). Catalysed by sphinganine-1-phosphate aldolase: LC55x_2632.
- Sphinganine 1-phosphate => Ethanolamine phosphate. Sphinganine 1-phosphate <=> Ethanolamine phosphate + Hexadecanal (R02464, EC 4.1.2.27). Catalysed by sphinganine-1-phosphate aldolase: LC55x_2632.
- Digalactosylceramide => Galactosylceramide. Digalactosylceramide + H2O <=> Galactosylceramide + D-Galactose (R04019, EC 3.2.1.22). Catalysed by alpha-galactosidase: LC55x_2847.
- Lactosylceramide => Glucosylceramide. Lactosylceramide + H2O <=> Glucosylceramide + D-Galactose (R03355, EC 3.2.1.23). Catalysed by beta-galactosidase: LC55x_2857.
- Gangliotriaosylceramide-II3 sulfate => Lactosylceramide sulfate. Gangliotriaosylceramide-II3 sulfate + H2O <=> Lactosylceramide sulfate + N-Acetyl-D-galactosamine (R12963, EC 3.2.1.52). Catalysed by hexosaminidase: LC55x_2494, LC55x_0185.
- Globoside => alpha-D-Galactosyl-(1->4)-beta-D-galactosyl-(1->4)-beta-D-glucosyl-(1<->1)-ceramide. alpha-D-Galactosyl-(1->4)-beta-D-galactosyl-(1->4)-beta-D-glucosyl-(1<->1)-ceramide + N-Acetyl-D-galactosamine <=> Globoside + H2O (R04184, EC 3.2.1.52). Catalysed by hexosaminidase: LC55x_2494, LC55x_0185.
- alpha-D-Galactosyl-(1->4)-beta-D-galactosyl-(1->4)-beta-D-glucosyl-(1<->1)-ceramide => Lactosylceramide. alpha-D-Galactosyl-(1->4)-beta-D-galactosyl-(1->4)-beta-D-glucosyl-(1<->1)-ceramide + H2O <=> D-Galactose + Lactosylceramide (R03618, EC 3.2.1.22). Catalysed by alpha-galactosidase: LC55x_2847.
- N-Acetyl-D-galactosaminyl-(N-acetylneuraminyl)-D-galactosyl-D-glucosylceramide => GM3. N-Acetyl-D-galactosaminyl-(N-acetylneuraminyl)-D-galactosyl-D-glucosylceramide + H2O <=> GM3 + N-Acetyl-D-galactosamine (R04586, EC 3.2.1.52). Catalysed by hexosaminidase: LC55x_2494, LC55x_0185.
- GA2 => Lactosylceramide. GA2 + H2O <=> Lactosylceramide + N-Acetyl-D-galactosamine (R03492, EC 3.2.1.52). Catalysed by hexosaminidase: LC55x_2494, LC55x_0185.
